Glycine biosynthesis in Streptomyces smaragdinus

Class: Amino-acid biosynthesis. Proteins placed by automatic annotation (unreviewed entries).

Sub-pathway: glycine from L-serine
Step 1 of 1: glycine hydroxymethyltransferase (EC 2.1.2.1). Genes: glyA2 (SRB5_22490, A0A7K0CF72), glyA (SRB5_66010, A0A7K0CTS7)
  (6R)-5,10-methylene-5,6,7,8-tetrahydrofolate + glycine + H2O = (6S)-5,6,7,8-tetrahydrofolate + L-serine [RHEA:15481]
